Phospholipid metabolism in Pedococcus bigeumensis

Class: Lipid metabolism. Proteins placed by automatic annotation (unreviewed entries).

Member: acyl phosphate:glycerol-3-phosphate acyltransferase (EC 2.3.1.275). Genes: plsY (EAH86_19565, A0A502CIC0)
  an acyl phosphate + sn-glycerol 3-phosphate = a 1-acyl-sn-glycero-3-phosphate + phosphate [RHEA:34075]
Other members. Genes: EAH86_06470 (A0A502D0F6), EAH86_03370 (A0A502D3L7)
